Folate metabolism in Paeniclostridium sordellii R27882
Subsystem of AGORA2 Paeniclostridium sordellii R27882, a genome-scale metabolic model of Paeniclostridium sordellii R27882, version 2.01. It holds 23 reactions and 17 genes.
Reactions are grouped by the subsystem they have in other AGORA2 strains.

reaction | equation | compartment | EC | gene rule | PMID
4-amino-4-deoxychorismate synthase | chorismate + L-glutamine => 4-amino-4-deoxychorismate + L-glutamate | cytoplasm | 2.6.1.85 | Paeniclostridium_sordellii_R27882__.RAST.CDS.558 or Paeniclostridium_sordellii_R27882__.RAST.CDS.992 or Paeniclostridium_sordellii_R27882__.RAST.CDS.993 | -
4-aminobenzoate synthase | 4-amino-4-deoxychorismate => 4-Aminobenzoate + H+ + Pyruvate | cytoplasm | 4.1.3.38 | Paeniclostridium_sordellii_R27882__.RAST.CDS.994 | -
dihydropteroate synthase | 2-Amino-4-hydroxy-6-hydroxymethyl-7,8-dihydropteridine + 4-Aminobenzoate => Dihydropteroate + H2O | cytoplasm | 2.5.1.15 | Paeniclostridium_sordellii_R27882__.RAST.CDS.997 | -
dihydrofolate synthase | ATP + Dihydropteroate + L-glutamate => ADP + 7,8-Dihydrofolate + H+ + phosphate | cytoplasm | 6.3.2.12 | Paeniclostridium_sordellii_R27882__.RAST.CDS.2890 and Paeniclostridium_sordellii_R27882__.RAST.CDS.2890 | -
dihydrofolate reductase | 7,8-Dihydrofolate + NADP+ <=> Folate + NADPH | cytoplasm | 1.5.1.3 | Paeniclostridium_sordellii_R27882__.RAST.CDS.667 | -
Dihydrofolate Reductase | 7,8-Dihydrofolate + H+ + NADPH <=> NADP+ + 5,6,7,8-Tetrahydrofolate | cytoplasm | 1.5.1.3 | Paeniclostridium_sordellii_R27882__.RAST.CDS.667 | -
TetrahydrofolateL-glutamate gamma-ligase (ADP-forming) | ATP + L-glutamate + 5,6,7,8-Tetrahydrofolate => ADP + H+ + phosphate + Tetrahydrofolyl-[Glu](2) | cytoplasm | 6.3.2.17 | Paeniclostridium_sordellii_R27882__.RAST.CDS.2890 and Paeniclostridium_sordellii_R27882__.RAST.CDS.2890 | -
Formate-Tetrahydrofolate Ligase | ATP + Formate + 5,6,7,8-Tetrahydrofolate => 10-Formyltetrahydrofolate + ADP + phosphate | cytoplasm | 6.3.2.17 | Paeniclostridium_sordellii_R27882__.RAST.CDS.3088 | -
Folylpolyglutamate Synthetase (10Fthf) | 10-Formyltetrahydrofolate + ATP + 4 L-glutamate => 10-formyltetrahydrofolate-[Glu](5) + ADP + 3 H2O + H+ + phosphate | cytoplasm | 6.3.2.17 | Paeniclostridium_sordellii_R27882__.RAST.CDS.2890 and Paeniclostridium_sordellii_R27882__.RAST.CDS.2890 | -
Methenyltetrahydrofolate Cyclohydrolase | H2O + 5,10-Methenyltetrahydrofolate <=> 10-Formyltetrahydrofolate + H+ | cytoplasm | 3.5.4.9 | Paeniclostridium_sordellii_R27882__.RAST.CDS.3088 or (Paeniclostridium_sordellii_R27882__.RAST.CDS.3090 and Paeniclostridium_sordellii_R27882__.RAST.CDS.3090) | -
Glutamate formiminotransferase (EC 2.1.2.5) @ Glutamate formyltransferase | 5-Formiminotetrahydrofolate + L-glutamate <=> N-Formimidoyl-L-glutamate + H+ + 5,6,7,8-Tetrahydrofolate | cytoplasm | 2.1.2.5 | Paeniclostridium_sordellii_R27882__.RAST.CDS.142 | -
dihydropteroate synthase | 2-Amino-4-hydroxy-6-hydroxymethyl-7,8-dihydropteridine diphosphate + 4-Aminobenzoate => Dihydropteroate + Diphosphate | cytoplasm | 2.5.1.15 | Paeniclostridium_sordellii_R27882__.RAST.CDS.997 | -
alkaline phosphatase (Dihydroneopterin) | 7,8-dihydroneopterin 3-triphosphate(4-) + 3 H2O => Dihydroneopterin + 2 H+ + 3 phosphate | cytoplasm | 3.1.3.1 | - | -
dihydroneopterin aldolase | Dihydroneopterin => 2-Amino-4-hydroxy-6-hydroxymethyl-7,8-dihydropteridine + glycolaldehyde | cytoplasm | 4.1.2.25 | Paeniclostridium_sordellii_R27882__.RAST.CDS.998 | -
2-amino-4-hydroxy-6-hydroxymethyldihydropteridine diphosphokinase | 2-Amino-4-hydroxy-6-hydroxymethyl-7,8-dihydropteridine + ATP => 2-Amino-4-hydroxy-6-hydroxymethyl-7,8-dihydropteridine diphosphate + AMP + H+ | cytoplasm | 2.7.6.3 | Paeniclostridium_sordellii_R27882__.RAST.CDS.999 | -
Formiminotetrahydrofolate Cyclodeaminase (Ec 4.3.1.4) | 5-Formiminotetrahydrofolate + 2 H+ <=> 5,10-Methenyltetrahydrofolate + Ammonium | cytoplasm | 3.2.1.18 | Paeniclostridium_sordellii_R27882__.RAST.CDS.3089 or Paeniclostridium_sordellii_R27882__.RAST.CDS.144 | -
Methylenetetrahydrofolate Dehydrogenase (NADP) | 5,10-Methylenetetrahydrofolate + NADP+ <=> 5,10-Methenyltetrahydrofolate + NADPH | cytoplasm | 1.5.1.5 | Paeniclostridium_sordellii_R27882__.RAST.CDS.3090 and Paeniclostridium_sordellii_R27882__.RAST.CDS.3090 | -
5-Formethyltetrahydrofolate Cyclo-Ligase | 5-formyltetrahydrofolate(2-) + ATP => ADP + 5,10-Methenyltetrahydrofolate + phosphate | cytoplasm | 6.3.3.2 | Paeniclostridium_sordellii_R27882__.RAST.CDS.3484 | -
methylenetetrahydrofolate reductase NADPH2 | 5-Methyltetrahydrofolate + NADP+ <=> 2 H+ + 5,10-Methylenetetrahydrofolate + NADPH | cytoplasm | 1.5.1.20 | Paeniclostridium_sordellii_R27882__.RAST.CDS.3092 | -
GTP 7, 8-8, 9-Dihydrolase | GTP + H2O => Formamidopyrimidine nucleoside triphosphate | cytoplasm | 3.5.4.16 | Paeniclostridium_sordellii_R27882__.RAST.CDS.996 | -
Formamidopyrimidine Nucleoside Triphosphate 7, 8-8, 9-Dihydrolase | Formamidopyrimidine nucleoside triphosphate + H2O => 2,5-Diaminopyrimidine nucleoside triphosphate + Formate + H+ | cytoplasm | 3.5.4.16 | Paeniclostridium_sordellii_R27882__.RAST.CDS.996 | -
GTP 7, 8-8, 9-Dihydrolase | 2,5-Diaminopyrimidine nucleoside triphosphate => 2,5-Diamino-6-(5-triphosphoryl-3,4-trihydroxy-2-oxopentyl)- amino-4-oxopyrimidine | cytoplasm | 3.5.4.16 | Paeniclostridium_sordellii_R27882__.RAST.CDS.996 | -
2-Amino-4-Hydroxy-6- (Erythro-1, 2, 3-Trihydroxypropyl) Dihydropteridine Triphosphate 7, 8-8, 9-Dihydrolase | 7,8-dihydroneopterin 3-triphosphate(4-) + H2O => 2,5-Diamino-6-(5-triphosphoryl-3,4-trihydroxy-2-oxopentyl)- amino-4-oxopyrimidine | cytoplasm | 3.5.4.16 | Paeniclostridium_sordellii_R27882__.RAST.CDS.996 | -

Genes: Paeniclostridium_sordellii_R27882__.RAST.CDS.994, Paeniclostridium_sordellii_R27882__.RAST.CDS.558, Paeniclostridium_sordellii_R27882__.RAST.CDS.992, Paeniclostridium_sordellii_R27882__.RAST.CDS.993, Paeniclostridium_sordellii_R27882__.RAST.CDS.667, Paeniclostridium_sordellii_R27882__.RAST.CDS.2890, Paeniclostridium_sordellii_R27882__.RAST.CDS.998, Paeniclostridium_sordellii_R27882__.RAST.CDS.997, Paeniclostridium_sordellii_R27882__.RAST.CDS.3089, Paeniclostridium_sordellii_R27882__.RAST.CDS.144, Paeniclostridium_sordellii_R27882__.RAST.CDS.3484, Paeniclostridium_sordellii_R27882__.RAST.CDS.3088, Paeniclostridium_sordellii_R27882__.RAST.CDS.142, Paeniclostridium_sordellii_R27882__.RAST.CDS.999, Paeniclostridium_sordellii_R27882__.RAST.CDS.3092, Paeniclostridium_sordellii_R27882__.RAST.CDS.3090, Paeniclostridium_sordellii_R27882__.RAST.CDS.996